# RNA processing > RNA splicing > U6-associated LSm accessory ribonucleoprotein complex > LSm7 component

Organism: Arabidopsis thaliana
Source: MapMan bin assignment (Mercator4 X4, Ensembl Plants 39)

Genes assigned to this bin (1):
- EMB2816 (Small nuclear ribonucleoprotein family protein)

Identifier: 16.4.3.7
Parent bin: RNA processing > RNA splicing > U6-associated LSm accessory ribonucleoprotein complex
